Pathway: D-glycericacidemia pathway
Species: Heterocephalus glaber
Database: Rat Genome Database Pathway Ontology annotations
Description: A very rare autosomal recessive condition resulting from alterations in glycerolipid metabolism due to defects in the glycerate kinase (GLYCTK) gene.
Identifier: PW:0002212
Synonyms: D-glycericacidemia disease pathway
Parent terms: is a inborn error of carbohydrate metabolism pathway
Evidence codes: ISO sequence orthology

Genes annotated directly: ISO from SMPDB (11):
Agpat1, Dgka, Gk, Glyctk, Gpam, Gpd1, Gpd2, Lipc, Lpl, Plpp1, Plpp2
